Alanine, aspartate and glutamate metabolism - Streptomyces lincolnensis
KEGG pathway sls00250
Organism: Streptomyces lincolnensis (Prokaryotes > Bacteria > Actinomycetota > Streptomyces)
Projected from a reference pathway through KEGG orthologs, so not all of it need apply to this organism.
Class: Metabolism > Amino acid metabolism

## GABA (gamma-Aminobutyrate) shunt (module M00027, complete in this genome)
1) L-Glutamate => 4-Aminobutanoate. L-Glutamate <=> 4-Aminobutanoate + CO2 (R00261, EC 4.1.1.15). Catalysed by glutamate decarboxylase: SLINC_4748.
2) 4-Aminobutanoate <=> Succinate semialdehyde. 4-Aminobutanoate + 2-Oxoglutarate <=> Succinate semialdehyde + L-Glutamate (R01648, EC 2.6.1.19). Catalysed by 4-aminobutyrate aminotransferase: SLINC_0892, SLINC_6816; 4-aminobutyrate aminotransferase / (S)-3-amino-2-methylpropionate transaminase / 5-aminovalerate transaminase: SLINC_6096. Alternatively: 4-Aminobutanoate + Pyruvate <=> Succinate semialdehyde + L-Alanine (R10178, EC 2.6.1.96). Catalysed by 4-aminobutyrate---pyruvate transaminase: SLINC_6421.
3) Succinate semialdehyde => Succinate. Succinate semialdehyde + NAD+ + H2O <=> Succinate + NADH + H+ (R00713, EC 1.2.1.16). Catalysed by succinate-semialdehyde dehydrogenase / glutarate-semialdehyde dehydrogenase: SLINC_0891, SLINC_1365, SLINC_1411, SLINC_5146, SLINC_8249. Alternatively: Succinate semialdehyde + NADP+ + H2O <=> Succinate + NADPH + H+ (R00714, EC 1.2.1.16, 1.2.1.79). Catalysed by succinate-semialdehyde dehydrogenase / glutarate-semialdehyde dehydrogenase: SLINC_0891, SLINC_1365, SLINC_1411, SLINC_5146, SLINC_8249.

## Further reactions
L-Glutamate <=> Ammonia + 2-Oxoglutarate. L-Glutamate + NAD+ + H2O <=> 2-Oxoglutarate + Ammonia + NADH + H+ (R00243, EC 1.4.1.2, 1.4.1.3). Catalysed by glutamate dehydrogenase (NAD(P)+): SLINC_7215; glutamate dehydrogenase: SLINC_3403.
L-Glutamate <=> Ammonia + 2-Oxoglutarate. L-Glutamate + NADP+ + H2O <=> 2-Oxoglutarate + Ammonia + NADPH + H+ (R00248, EC 1.4.1.13, 1.4.1.3). Catalysed by glutamate dehydrogenase (NAD(P)+): SLINC_7215; glutamate synthase (NADPH) large chain: SLINC_2355; glutamate synthase (NADPH) small chain: SLINC_2283, SLINC_2354.
L-Glutamine + 2-Oxoglutarate => L-Glutamate. 2 L-Glutamate + NADP+ <=> L-Glutamine + 2-Oxoglutarate + NADPH + H+ (R00114, EC 1.4.1.13). Catalysed by glutamate synthase (NADPH) large chain: SLINC_2355; glutamate synthase (NADPH) small chain: SLINC_2283, SLINC_2354.
L-Glutamate => L-Glutamine. ATP + L-Glutamate + Ammonia <=> ADP + Orthophosphate + L-Glutamine (R00253, EC 6.3.1.2). Catalysed by glutamine synthetase: SLINC_1812, SLINC_2533, SLINC_2543, SLINC_2568, SLINC_7236, SLINC_8203.
L-Glutamine => Ammonia + L-Glutamate. L-Glutamine + H2O <=> L-Glutamate + Ammonia (R00256, EC 3.5.1.2, 6.3.5.5). Catalysed by glutaminase: SLINC_0801; carbamoyl-phosphate synthase large subunit: SLINC_1665; carbamoyl-phosphate synthase small subunit: SLINC_1666; phosphoribosylformylglycinamidine synthase subunit PurQ / glutaminase: SLINC_4074.
L-Glutamine => Carbamoyl phosphate. 2 ATP + L-Glutamine + HCO3- + H2O <=> 2 ADP + Orthophosphate + L-Glutamate + Carbamoyl phosphate (R00575, EC 6.3.5.5). Catalysed by carbamoyl-phosphate synthase large subunit: SLINC_1665; carbamoyl-phosphate synthase small subunit: SLINC_1666.
L-Glutamine => D-Glucosamine 6-phosphate. L-Glutamine + D-Fructose 6-phosphate <=> L-Glutamate + D-Glucosamine 6-phosphate (R00768, EC 2.6.1.16). Catalysed by glutamine---fructose-6-phosphate transaminase (isomerizing): SLINC_3212, SLINC_5078.
L-Glutamine => 5-Phosphoribosylamine. 5-Phosphoribosylamine + Diphosphate + L-Glutamate <=> L-Glutamine + 5-Phospho-alpha-D-ribose 1-diphosphate + H2O (R01072, EC 2.4.2.14). Catalysed by amidophosphoribosyltransferase: SLINC_4068.
(S)-1-Pyrroline-5-carboxylate <=> L-Glutamate. (S)-1-Pyrroline-5-carboxylate + NAD+ + 2 H2O <=> L-Glutamate + NADH + H+ (R00707, EC 1.2.1.88). Catalysed by 1-pyrroline-5-carboxylate dehydrogenase: SLINC_5957.
(S)-1-Pyrroline-5-carboxylate <=> L-Glutamate. (S)-1-Pyrroline-5-carboxylate + NADP+ + 2 H2O <=> L-Glutamate + NADPH + H+ (R00708, EC 1.2.1.88). Catalysed by 1-pyrroline-5-carboxylate dehydrogenase: SLINC_5957.
L-Alanine <=> Pyruvate. L-Alanine + 2-Oxoglutarate <=> Pyruvate + L-Glutamate (R00258, EC 2.6.1.2). Catalysed by alanine-synthesizing transaminase: SLINC_5366, SLINC_6754.
Pyruvate => L-Alanine. L-Alanine + NAD+ + H2O <=> Pyruvate + Ammonia + NADH + H+ (R00396, EC 1.4.1.1). Catalysed by alanine dehydrogenase: SLINC_2033.
L-Aspartate <=> Oxaloacetate. L-Aspartate + 2-Oxoglutarate <=> Oxaloacetate + L-Glutamate (R00355, EC 2.6.1.1). Catalysed by aspartate aminotransferase: SLINC_5015, SLINC_8319.
L-Aspartate => Oxaloacetate. L-Aspartate + H2O + Oxygen <=> Oxaloacetate + Ammonia + Hydrogen peroxide (R00357, EC 1.4.3.16). Catalysed by L-aspartate oxidase: SLINC_4780.
L-Aspartate => Fumarate. L-Aspartate <=> Fumarate + Ammonia (R00490, EC 4.3.1.1). Catalysed by aspartate ammonia-lyase: SLINC_0802.
L-Aspartate <=> L-Asparagine. ATP + L-Aspartate + L-Glutamine + H2O <=> AMP + Diphosphate + L-Asparagine + L-Glutamate (R00578, EC 6.3.5.4). Catalysed by asparagine synthase (glutamine-hydrolysing): SLINC_0560, SLINC_6340, SLINC_6342, SLINC_8144, SLINC_8387.
L-Aspartate => N6-(1,2-Dicarboxyethyl)-AMP. GTP + IMP + L-Aspartate <=> GDP + Orthophosphate + N6-(1,2-Dicarboxyethyl)-AMP (R01135, EC 6.3.4.4). Catalysed by adenylosuccinate synthase: SLINC_4620.
N6-(1,2-Dicarboxyethyl)-AMP => Fumarate. N6-(1,2-Dicarboxyethyl)-AMP <=> Fumarate + AMP (R01083, EC 4.3.2.2). Catalysed by adenylosuccinate lyase: SLINC_1449.
L-Aspartate => N-Carbamoyl-L-aspartate. Carbamoyl phosphate + L-Aspartate <=> Orthophosphate + N-Carbamoyl-L-aspartate (R01397, EC 2.1.3.2). Catalysed by aspartate carbamoyltransferase catalytic subunit: SLINC_1669.
L-Aspartate => N-(L-Arginino)succinate. ATP + L-Citrulline + L-Aspartate <=> AMP + Diphosphate + N-(L-Arginino)succinate (R01954, EC 6.3.4.5). Catalysed by argininosuccinate synthase: SLINC_0749.
N-(L-Arginino)succinate => Fumarate. N-(L-Arginino)succinate <=> Fumarate + L-Arginine (R01086, EC 4.3.2.1). Catalysed by argininosuccinate lyase: SLINC_1764.

## Compounds on the reference map, across all species
Ammonia; Pyruvate; L-Glutamate; 2-Oxoglutarate; Oxaloacetate; L-Alanine; Succinate; L-Aspartate; L-Glutamine; Fumarate; L-Asparagine; Citrate; Carbamoyl phosphate; Succinate semialdehyde; 4-Aminobutanoate; D-Glucosamine 6-phosphate; D-Aspartate; N-Carbamoyl-L-aspartate; 2-Oxoglutaramate; N-Acetyl-L-aspartate; 2-Oxosuccinamate; 5-Phosphoribosylamine; N-(L-Arginino)succinate; N6-(1,2-Dicarboxyethyl)-AMP; (S)-1-Pyrroline-5-carboxylate; N-Acetylaspartylglutamate; beta-Citryl-L-glutamate; N-Acetylaspartylglutamylglutamate

## Modules complete in this genome
GABA (gamma-Aminobutyrate) shunt (M00027)

## Related pathways
Glycolysis / Gluconeogenesis; Citrate cycle (TCA cycle); Arginine biosynthesis; Purine metabolism; Pyrimidine metabolism; Glycine, serine and threonine metabolism; Monobactam biosynthesis; Lysine biosynthesis; Arginine and proline metabolism; Histidine metabolism; beta-Alanine metabolism; Cyanoamino acid metabolism; D-Amino acid metabolism; Glutathione metabolism; Amino sugar and nucleotide sugar metabolism; Pyruvate metabolism; Glyoxylate and dicarboxylate metabolism; Butanoate metabolism; C5-Branched dibasic acid metabolism; Nicotinate and nicotinamide metabolism; Pantothenate and CoA biosynthesis; Porphyrin metabolism; Nitrogen metabolism
